Organism: Brevibacillus fortis. Proteins placed by automatic annotation (unreviewed entries).

Sub-pathway: sirohydrochlorin from precorrin-2
Step 1 of 1: precorrin-2 dehydrogenase (EC 1.3.1.76). Genes: C7R93_28985 (A0A2P7UGA3)
  precorrin-2 + NAD(+) = sirohydrochlorin + NADH + 2 H(+) [RHEA:15613]

Pathway: siroheme biosynthesis (porphyrin-containing compound metabolism) in Brevibacillus fortis.
